Gut microbiome atlas model msp_1238: Aminobenzoate degradation
Organism: unclassified Oscillibacter (metagenomic species pangenome msp_1238)
4 reactions.
The model file names no subsystems; reactions are grouped by the subsystem or pathway that their identifiers have in BiGG, VMH, KEGG or MetaCyc, so a group may be only a fragment of its pathway.

- H2O + 4-Nitrophenyl phosphate → Phosphate + H+ + PNP in the cytosol. 4-Nitrophenyl phosphate phosphohydrolase (EC 3.1.3.1, 3.1.3.2, 3.1.3.41), no gene assigned.
- NADPH + H+ + Chinone → NADP + Quinol in the cytosol. NADPH:p-benzoquinone oxidoreductase (EC 1.6.5.6, 1.6.5.2), no gene assigned.
- H2O + Benzamide → NH3 + Benzoate in the cytosol. Acylamide aminohydrolase (EC 3.5.1.4), no gene assigned.
- 2 H2O + Cyanobenzene ⇌ NH3 + Benzoate in the cytosol. Nitrile aminohydrolase (EC 3.5.5.1), no gene assigned.